cholesterol biosynthesis II (via 24,25-dihydrolanosterol) in Penicillium solitum
Subsystem of Psolitum (Penicillium-GEMs), a genome-scale metabolic model of Penicillium solitum. It holds 5 reactions and 4 genes.
The model file names no subsystems; reactions are grouped by the subsystem or pathway that their identifiers have in BiGG, VMH, KEGG or MetaCyc, so a group may be only a fragment of its pathway.

1. no name ENZRXN66-4131 (RXN66-14)
   H+ + 4,4-dimethyl-5-alpha-cholesta-8,14-dien-3-beta-ol + NADPH → 4,4-dimethyl-5alpha-cholesta-8-en-3-beta-ol + NADP+  (CCO-CYTOSOL)
   Genes: PENSP10T00000003938

2. no name ENZRXN66-4140 (RXN66-23)
   NAD(P)+ + 4alpha-carboxy-5alpha-cholesta-8-en-3beta-ol → NAD(P)H + 5alpha-cholesta-8-en-3-one + CO2  (CCO-CYTOSOL)
   Genes: PENSP10T00000010342

3. no name ENZRXN66-4135 (RXN66-18)
   NAD(P)+ + 4alpha-carboxy-4beta-methyl-5alpha-cholesta-8-en-3beta-ol → NAD(P)H + 4alpha-methyl-5alpha-cholesta-8-en-3-one + CO2  (CCO-CYTOSOL)
   Genes: PENSP10T00000010342

4. no name ENZRXN66-4142 (RXN66-25)
   zymostenol → lathosterol  (CCO-CYTOSOL)
   Genes: PENSP10T00000007021

5. no name ENZRXN66-4101 (1.14.21.6-RXN)
   2 a ferrocytochrome b5 + 2 H+ + oxygen + lathosterol → 2 a ferricytochrome b5 + 2 H2O + 7-dehydrocholesterol  (CCO-CYTOSOL)
   Genes: PENSP10T00000009334

Genes: PENSP10T00000003938, PENSP10T00000010342, PENSP10T00000009334, PENSP10T00000007021